Organism: Sulfuritortus calidifontis J1A, genome GCF_003967275.1 (Betaproteobacteria); 11 of 15 orthologous groups of one pathway present.

- AccA, Acetyl-CoA carboxylase alpha subunit (COG0825; EC 6.4.1.2): EL388_RS05135 (WP_126460599.1, 321 aa)
- AccB, Biotin carboxyl carrier protein (COG0511): EL388_RS05910 (WP_126460987.1, 619 aa), EL388_RS10310 (WP_126464081.1, 152 aa)
- AccC, Biotin carboxylase (COG0439; EC 6.3.4.14): EL388_RS10305 (WP_126463197.1, 448 aa)
- AccD, Acetyl-CoA carboxylase beta subunit (COG0777; EC 6.4.1.2): EL388_RS07755 (WP_126461951.1, 288 aa)
- FabD, Malonyl CoA-acyl carrier protein transacylase (COG0331; EC 2.3.1.39): EL388_RS05940 (WP_126461006.1, 309 aa)
- FabH, 3-oxoacyl-[acyl-carrier-protein] synthase III (COG0332; EC 2.3.1.41;EC 2.3.1.180): EL388_RS05935 (WP_126461003.1, 319 aa)
- FabG, 3-oxoacyl-[acyl-carrier-protein] reductase (COG1028; EC 1.1.1.100): EL388_RS05945 (WP_126461009.1, 245 aa), EL388_RS07235 (WP_126461675.1, 261 aa), EL388_RS11405 (WP_197721785.1, 261 aa), EL388_RS11500 (WP_126463551.1, 281 aa), EL388_RS11505 (WP_126463552.1, 250 aa), EL388_RS11515 (WP_126463553.1, 249 aa)
- FabA, 3-hydroxymyristoyl/3-hydroxydecanoyl-[acyl carrier protein] dehydratase (COG0764; EC 4.2.1.59): EL388_RS07440 (WP_126464044.1, 145 aa)
- FabI, Enoyl-[acyl-carrier-protein] reductase (COG0623; EC 1.3.1.9): EL388_RS06260 (WP_126461189.1, 262 aa)
- FabB, 3-oxoacyl-[acyl-carrier-protein] synthase (COG0304; EC 2.3.1.41): EL388_RS05955 (WP_126461015.1, 412 aa)
- AcpP, Acyl carrier protein (COG0236): EL388_RS05950 (WP_126461012.1, 77 aa)
Not found in this genome: PaaJ (COG0183), FadB (COG1250), CaiD (COG1024), CaiA (COG1960)

Pathway or system: Fatty acids biosynthesis.
